EMBL GEMs Idiomarina woesei DSM 27808: genome-scale metabolic model of Idiomarina woesei DSM 27808
Built automatically with CarveMe from the RefSeq genome (Machado et al. 2018, PMID 30192979).

The model has 1591 reactions, 1166 metabolites and 593 genes. Metabolites by compartment: cytosol 745, periplasm 255, extracellular space 166.
The model file names no subsystems; reactions are grouped by the subsystem or pathway that their identifiers have in BiGG, VMH, KEGG or MetaCyc, so a group may be only a fragment of its pathway.

Subsystems (reactions, genes):
- Glycerophospholipid metabolism: 207, 20
- Exchange and demand reactions: 160, 0
- Transport, Outer Membrane Porin: 132, 3
- Cofactor and Prosthetic Group Biosynthesis: 122, 106
- Transport, Inner Membrane: 114, 18
- Cell Envelope Biosynthesis: 103, 33
- Nucleotide Salvage Pathway: 100, 53
- Membrane Lipid Metabolism: 58, 27
- Alternate Carbon Metabolism: 42, 35
- Inorganic Ion Transport and Metabolism: 42, 20
- Transport: 37, 29
- Lipopolysaccharide Biosynthesis / Recycling: 35, 18
- Transport, extracellular: 33, 19
- Arginine and proline metabolism: 28, 24
- Murein Recycling: 25, 16
- Purine and Pyrimidine Biosynthesis: 22, 23
- Tyrosine, Tryptophan, and Phenylalanine Metabolism: 20, 17
- Transport, Outer Membrane: 19, 11
- Methionine Metabolism: 17, 10
- Oxidative Phosphorylation: 16, 23
- Glycolysis / Gluconeogenesis: 15, 17
- Histidine metabolism: 14, 14
- Reactions with no subsystem: 13, 9
- Murein Biosynthesis: 12, 7
- Cysteine Metabolism: 12, 18
- Folate Metabolism: 11, 11
- Threonine and Lysine Metabolism: 11, 13
- Citric Acid Cycle: 10, 17
- Glycine and Serine Metabolism: 9, 9
- Alanine and Aspartate Metabolism: 8, 8
- Pentose phosphate pathway: 7, 5
- Glutamate metabolism: 7, 9
- Tyrosine metabolism: 6, 4
- Valine, leucine, and isoleucine metabolism: 6, 5
- Lysine metabolism: 6, 5
- Fatty Acid Metabolism: 6, 5
- Anaplerotic Reactions: 6, 8
- 4 hydroxyphenylacetate catabolism: 5, 1
- Nucleotides and nucleic acids: 4, 1
- Nitrogen metabolism: 4, 2
- Pyruvate metabolism: 4, 5
- Amino Acid Metabolism: 4, 4
- NAD Metabolism: 4, 2
- Fatty Acid Degradation: 3, 3
- Aromatic Compound degradation: 3, 1
- Nucleotide Metabolism: 3, 2
- Fatty acid activation: 3, 1
- Glycine, serine, alanine, and threonine metabolism: 3, 3
- Methylglyoxal Metabolism: 3, 3
- Lipids: 2, 1
- Vitamins and Cofactor Biosynthesis: 2, 2
- Propanoate metabolism: 2, 2
- Redox Metabolism: 2, 2
- Other Amino Acid Metabolism: 2, 3
- Nucleotides: 2, 1
- Folate biosynthesis: 2, 1
- Riboflavin metabolism: 2, 1
- Fructose and mannose metabolism: 2, 1
- Galactose metabolism: 2, 0
- Glutathione metabolism: 2, 1
- Amino acids and related molecules: 2, 2
- Biomass and maintenance functions: 2, 3
- Gluconeogenesis: 2, 2
- Thiamine metabolism: 1, 0
- Purine metabolism: 1, 0
- Alternate Carbon and Nitrogen source, Amines and Polyamines Metabolism: 1, 0
- Glycine, serine and threonine metabolism: 1, 1
- Tetrahydrobiopterin: 1, 0
- Valine, leucine and isoleucine degradation: 1, 0
- Energy Metabolism: 1, 0
- Iron uptake and metabolism: 1, 3
- Membrane Metabolism: 1, 0
- Putative Transporters: 1, 0
- Glycerolipid metabolism: 1, 1
- Glyoxylate and dicarboxylate metabolism: 1, 1
- Calvin cycle/Pentose phosphate pathway: 1, 1
- Butanoate metabolism: 1, 1
- Terpenoid backbone biosynthesis: 1, 1
- Citrate cycle (TCA cycle): 1, 1
- Channel-type facilitator: 1, 4
- Polyprenyl Metabolism: 1, 1
- Sulfur metabolism: 1, 0
- Other: 1, 0
- Nitrite metabolism: 1, 1
- TCA cycle: 1, 0
- Homogentisate Pathway: 1, 1
- Vitamin B6 metabolism: 1, 2
- Pyridoxine Metabolism: 1, 1
- Oxidoreduction of electron transfer metabolites: 1, 1
- Phosphate and sulfur: 1, 1
- Cofactor and Prosthetic Group Metabolism: 1, 5
- Aminosugar metabolism: 1, 1

Biomass reaction Biomass reaction: 0.000215957 10-Formyltetrahydrofolate + 0.497466 L-Alanine + 0.000215957 S-Adenosyl-L-methionine + 0.286451 L-Arginine + 0.233442 L-Asparagine + 0.233442 L-Aspartate + 52.4155 ATP + 0.00504062 Calcium + 0.00504062 Chloride + 0.000557809 Coenzyme A + 9.68419e-05 Co2+ + 0.129292 CTP + 0.000686609 Cu2+ + 0.0886878 L-Cysteine + 0.0253397 DATP + 0.0261638 DCTP + 0.0261638 DGTP + 0.0253397 DTTP + 0.000215957 Flavin adenine dinucleotide oxidized + 0.00650293 Fe2+ + 0.00756142 Fe3+ + 0.254849 L-Glutamine + 0.254849 L-Glutamate + 0.59329 Glycine + 0.208303 GTP + 47.0666 H2O + 0.0917461 L-Histidine + 0.281354 L-Isoleucine + 0.189029 Potassium + 0.436303 L-Leucine + 0.332324 L-Lysine + 0.148832 L-Methionine + 0.00840103 Magnesium + 0.000215957 5,10-Methylenetetrahydrofolate + 0.000669178 Mn2+ + 9.68419e-05 Menaquinol 8 + 0.00177318 Nicotinamide adenine dinucleotide + 0.000432883 Nicotinamide adenine dinucleotide phosphate + 0.179414 L-Phenylalanine + 0.214074 L-Proline + 0.000215957 Pyridoxal 5'-phosphate + 0.000215957 Riboflavin + 0.208977 L-Serine + 0.004201 Sulfate + 0.000215957 5,6,7,8-Tetrahydrofolate + 0.000215957 Thiamine diphosphate + 0.245675 L-Threonine + 0.0550478 L-Tryptophan + 0.133541 L-Tyrosine + 0.0968419 Undecaprenyl-diphospho-N-acetylmuramoyl-(N-acetylglucosamine)-L-ala-D-glu-meso-2,6-diaminopimeloyl-D-ala-D-ala + 0.139553 UTP + 0.409798 L-Valine + 0.000330231 Zinc => 52.2462 ADP + 52.2462 H+ + 52.242 Phosphate + 0.749462 Diphosphate